One subsystem of AGORA2 Streptococcus bovis ATCC 700338, a genome-scale metabolic model of Streptococcus bovis ATCC 700338, version 2.01: 8 reactions and 9 genes.

1. D-Fructose 1-Phosphate D-Glyceraldehyde-3-Phosphate-Lyase, EC 4.1.2.13
   D-Fructose 1-phosphate <-> Dihydroxyacetone phosphate + D-Glyceraldehyde  (cytosol)
   Genes: HMPREF9319_RS01150

2. L-fuculose 1-phosphate aldolase, EC 4.1.2.17
   L-Fuculose 1-phosphate <-> Dihydroxyacetone phosphate + (S)-lactaldehyde  (cytosol)
   Genes: HMPREF9319_RS08385

3. L-fucose isomerase, EC 5.3.1.25
   L-fucose <-> L-fuculose  (cytosol)
   Genes: HMPREF9319_RS08390

4. Hexokinase (D-Fructose:ATP), EC 2.7.1.1, 2.7.1.4
   ATP + D-Fructose -> ADP + D-Fructose 6-phosphate + H+  (cytosol)

5. mannitol-1-phosphate 5-dehydrogenase, EC 1.1.1.17
   D-Mannitol 1-phosphate + NAD+ <-> D-Fructose 6-phosphate + H+ + NADH  (cytosol)

6. Mannose-6-Phosphate Isomerase, EC 5.3.1.8
   D-Mannose 6-phosphate <-> D-Fructose 6-phosphate  (cytosol)
   Genes: HMPREF9319_RS00705

7. Alpha-galactosidase (EC 3.2.1.22)
   H2O + mannotriose (beta-1,4) <-> D-Galactose + Melibiose  (cytosol)
   Genes: HMPREF9319_RS00850 or HMPREF9319_RS07105 or HMPREF9319_RS00735 or HMPREF9319_RS03200

8. rhamnulokinase, EC 2.7.1.5
   ATP + L-Rhamnulose -> ADP + H+ + L-Rhamnulose 1-phosphate  (cytosol)
   Genes: HMPREF9319_RS08395

Subsystem: Fructose and mannose metabolism